FAD biosynthesis in Wigglesworthia glossinidia endosymbiont of Glossina morsitans morsitans (Yale colony)

Class: Cofactor biosynthesis. Proteins placed by automatic annotation (unreviewed entries).

Sub-pathway: FAD from FMN
Step 1 of 1: FAD synthase (EC 2.7.7.2); riboflavin kinase (EC 2.7.1.26). Genes: ribF (WIGMOR_0482, H6Q522)
  FMN + ATP + H(+) = FAD + diphosphate [RHEA:17237]
  riboflavin + ATP = FMN + ADP + H(+) [RHEA:14357]
